# LOC104822909 targets (part 1 of 3)

Organism: Tarenaya hassleriana
Source: PlantRegMap
Method: promoter scan with the factor's binding motif, no further support

Genes with the motif in their promoter (5847):
LOC104815660, LOC104806723, LOC104826739, LOC104815451, LOC104811994, LOC104801113, LOC104823426, LOC104802034, LOC104807230, LOC104803394, LOC104814188, LOC104810511, LOC104807427, LOC104816746, LOC104808624, LOC104802909, LOC104814149, LOC104815477, LOC104815490, LOC104811913, LOC104799116, LOC104820702, LOC104815475, LOC104802962, LOC104803868,
LOC104813040, LOC104798388, LOC104820536, LOC104802553, LOC104812186, LOC104808197, LOC104812938, LOC104799336, LOC104821513, LOC104812080, LOC104817642, LOC104807096, LOC104798491, LOC104809536, LOC104816475, LOC104821664, LOC104818394, LOC104802445, LOC104826728, LOC104818317, LOC104803650, LOC104816234, LOC104822886, LOC104812531, LOC104821804,
LOC104815257, LOC104813900, LOC104802277, LOC104818622, LOC104803017, LOC104821152, LOC104819737, LOC104808926, LOC104802704, LOC104809736, LOC104798614, LOC104825794, LOC104814194, LOC104800356, LOC104803655, LOC104804973, LOC104824596, LOC104803890, LOC104826020, LOC104824757, LOC104827194, LOC104824521, LOC104807487, LOC104824414, LOC104816909,
LOC104803641, LOC104809244, LOC104809543, LOC104819428, LOC104805974, LOC104816684, LOC104820607, LOC104801999, LOC104811643, LOC104803063, LOC104809541, LOC104825230, LOC104810261, LOC104826246, LOC104806038, LOC104807980, LOC104821823, LOC104807015, LOC104807731, LOC104821647, LOC104810310, LOC104824961, LOC104817743, LOC104826897, LOC104819583,
LOC104825242, LOC104805614, LOC104826689, LOC104822156, LOC104815491, LOC104810035, LOC104813793, LOC104812771, LOC104800504, LOC104811025, LOC104824422, LOC104805950, LOC104817798, LOC104811092, LOC104823869, LOC104809956, LOC104812942, LOC104810760, LOC104823708, LOC104825099, LOC104802468, LOC104808708, LOC104820543, LOC104807195, LOC104812681,
LOC104813062, LOC104821932, LOC104811284, LOC104806728, LOC104804380, LOC104826506, LOC104826365, LOC104813946, LOC104815961, LOC104803937, LOC104826861, LOC104825969, LOC104813642, LOC104812811, LOC104815380, LOC104807565, LOC104815848, LOC104816790, LOC104823999, LOC104825921, LOC104814761, LOC104807343, LOC104822393, LOC104813634, LOC104819149,
LOC104807402, LOC104799455, LOC104811793, LOC104819567, LOC104804693, LOC104800908, LOC104802318, LOC104824643, LOC104803821, LOC104817336, LOC104805854, LOC104815682, LOC104827475, LOC104817809, LOC104826882, LOC104804690, LOC104822023, LOC104809079, LOC104808955, LOC104804940, LOC104822710, LOC104819983, LOC104822340, LOC104807425, LOC104816584,
LOC104826130, LOC104817308, LOC104809418, LOC104814960, LOC104804751, LOC104803648, LOC104815132, LOC104815691, LOC104813237, LOC104818175, LOC104814726, LOC104815528, LOC104818274, LOC104824350, LOC104815092, LOC104826211, LOC104804402, LOC104815670, LOC104808148, LOC104824977, LOC104798493, LOC104823865, LOC104811554, LOC104808839, LOC104808693,
LOC104810384, LOC104818196, LOC104809221, LOC104807273, LOC104819008, LOC104817321, LOC104809212, LOC104817067, LOC104816607, LOC104806483, LOC104804206, LOC104814169, LOC104820602, LOC104815798, LOC104818882, LOC104827471, LOC104813264, LOC104826399, LOC104826156, LOC104808953, LOC104814742, LOC104819353, LOC104817574, LOC104798692, LOC104805108,
LOC104827379, LOC104819535, LOC104821877, LOC104816382, LOC104817623, LOC104807212, LOC104821315, LOC104807662, LOC104821623, LOC104823618, LOC104804160, LOC104820216, LOC104799186, LOC104802992, LOC104814040, LOC104826368, LOC104827673, LOC104802733, LOC104807677, LOC104822811, LOC104804333, LOC104814457, LOC104813728, LOC104809874, LOC104821158,
LOC104806084, LOC104817768, LOC104818404, LOC104801625, LOC104824441, LOC104802139, LOC104820143, LOC104812675, LOC104824799, LOC104805511, LOC104809353, LOC104806663, LOC104816752, LOC104807300, LOC104818195, LOC104814462, LOC104817576, LOC104801122, LOC104826213, LOC104801690, LOC104821708, LOC104822288, LOC104827356, LOC104817597, LOC104811240,
LOC104826431, LOC104808253, LOC104821173, LOC104809853, LOC104826770, LOC104825499, LOC104809730, LOC104826019, LOC104824462, LOC104812969, LOC104818081, LOC104814677, LOC104811660, LOC104809934, LOC104802650, LOC104809891, LOC104825246, LOC104802781, LOC104826433, LOC104818279, LOC104814421, LOC104821403, LOC104802074, LOC104802656, LOC104824802,
LOC104827357, LOC104806244, LOC104811728, LOC104817858, LOC104825581, LOC104801374, LOC104801816, LOC104813949, LOC104812146, LOC104818770, LOC104805223, LOC104817447, LOC104820606, LOC104815068, LOC104818814, LOC104800849, LOC104814724, LOC104815118, LOC104800640, LOC104814891, LOC104825138, LOC104825619, LOC104814315, LOC104821419, LOC104826441,
LOC104813798, LOC104802758, LOC104815799, LOC104821602, LOC104825914, LOC104815399, LOC104821176, LOC104820177, LOC104804904, LOC104818973, LOC104804253, LOC104827581, LOC104825894, LOC104822102, LOC104822962, LOC104810091, LOC104819267, LOC104818115, LOC104805988, LOC104798742, LOC104813462, LOC104808135, LOC104821492, LOC104805284, LOC104804483,
LOC104827075, LOC104806687, LOC104816220, LOC104815818, LOC104806869, LOC104809467, LOC104809199, LOC104822579, LOC104809402, LOC104817756, LOC104801115, LOC104799366, LOC104808169, LOC104827758, LOC104824376, LOC104822964, LOC104813227, LOC104822123, LOC104813894, LOC104810308, LOC104823521, LOC104816487, LOC104808052, LOC104806949, LOC104816520,
LOC104798369, LOC104807413, LOC104821796, LOC104803748, LOC104808407, LOC104818018, LOC104811846, LOC104825569, LOC104804958, LOC104818085, LOC104810657, LOC104805468, LOC104807853, LOC104823433, LOC104808364, LOC104827235, LOC104816591, LOC104824484, LOC104823454, LOC104806604, LOC104818603, LOC104822989, LOC104824835, TRNAM-CAU, LOC104804038,
LOC104815224, LOC104823724, LOC104803258, LOC104816259, LOC104820392, LOC104814735, LOC104823678, LOC104800201, LOC104824506, LOC104798902, LOC104814301, LOC104817364, LOC104811416, LOC104811051, LOC104814471, LOC104810709, LOC104809183, LOC104812800, LOC104806928, LOC104798928, LOC104827167, LOC104811258, LOC104815732, LOC104814465, LOC104807549,
LOC104820969, LOC104808767, LOC104804705, LOC104826219, LOC104807431, LOC104820990, LOC104802111, LOC104805391, LOC104815086, LOC104799877, LOC104824486, LOC104815641, LOC104821391, LOC104799426, LOC104808656, TRNAR-UCU, LOC104798389, LOC104827248, LOC104813358, LOC104804375, LOC104812285, LOC104824695, LOC104819877, LOC104817994, LOC104821762,
LOC104816157, LOC104807158, LOC104807705, LOC104809750, LOC104817601, LOC104827159, LOC104809399, LOC104825064, LOC104807181, LOC104826234, LOC104822511, LOC104802543, LOC104812099, LOC104818871, LOC104819980, LOC104827653, LOC104823676, LOC104804036, LOC104800455, LOC104798699, LOC104809100, LOC104822770, LOC104806642, LOC104814376, LOC104817497,
LOC104800730, LOC104809059, LOC104826161, LOC104817731, LOC104819539, LOC104799939, LOC104807811, LOC104825258, LOC104826473, LOC104825826, LOC104806505, LOC104814306, LOC104809981, LOC104824103, LOC104815401, LOC104805793, LOC104819200, LOC104816300, LOC104814935, LOC104803900, LOC104805426, LOC104811396, LOC104801596, LOC104800094, LOC104825715,
LOC104813176, LOC104810865, TRNAA-AGC, LOC104818839, LOC104803217, LOC104820357, LOC104810276, LOC104812885, LOC104807436, LOC104821913, LOC104803529, LOC104806690, LOC104815658, LOC104818583, LOC104809985, LOC104819255, LOC104825561, LOC104804463, LOC104825368, LOC104810981, LOC104822857, LOC104804551, LOC104803634, LOC104818307, LOC104799986,
LOC104817064, LOC104809921, LOC104827662, LOC104810117, LOC104822008, LOC104812430, LOC104821605, LOC104800442, LOC104823052, LOC104810028, LOC104800809, LOC104801205, LOC104819204, LOC104805363, LOC104811471, LOC104820487, LOC104804578, LOC104815986, LOC104823567, LOC104805672, LOC104814424, LOC104826638, LOC104817611, LOC104813449, LOC104799195,
LOC104823647, LOC104803546, LOC104802272, LOC104815822, LOC104804663, LOC104800692, LOC104807872, LOC104819352, LOC104811858, LOC104822849, LOC104806523, LOC104813913, LOC104820169, LOC104809493, LOC104826090, LOC104816919, TRNAE-UUC, LOC104808999, LOC104804818, LOC104819813, LOC104825760, LOC104814266, LOC104822905, LOC104805472, LOC104805185,
LOC104824012, LOC104818252, LOC104806969, LOC104819029, LOC104803698, LOC104809251, LOC104802288, LOC104825770, LOC104805571, LOC104821174, LOC104799080, LOC104814283, LOC104804514, LOC104807915, LOC104811925, LOC104827301, LOC104810767, LOC104808931, LOC104804009, LOC104807415, LOC104802426, LOC104814968, LOC104810269, LOC104825024, LOC104807175,
LOC104821978, LOC104818366, LOC104816776, TRNAT-CGU, LOC104809841, LOC104803409, LOC104818527, LOC104812774, LOC104816169, LOC104807141, LOC104825766, LOC104823595, LOC104814592, LOC104818674, LOC104801486, LOC104801488, LOC104818304, LOC104803334, LOC104823004, LOC104810402, LOC104802827, LOC104808905, LOC104799477, LOC104810900, LOC104817147,
LOC104806164, LOC104811721, LOC104815240, LOC104814537, LOC104805939, LOC104803021, LOC104799191, LOC104800728, LOC104811639, LOC104804177, LOC104819101, LOC104810065, LOC104810901, LOC104816559, LOC104802370, LOC104822186, LOC104800891, LOC104802098, LOC104807228, LOC104810097, LOC104809998, LOC104809084, LOC104800438, LOC104814543, LOC104820657,
LOC104823737, LOC104814601, LOC104808310, LOC104800273, LOC104798739, LOC104815263, LOC104818911, LOC104805562, LOC104814312, LOC104817769, LOC104821207, LOC104818644, LOC104812592, LOC104806442, LOC104820110, LOC104817066, LOC104819536, LOC104809833, LOC104800745, LOC104814075, LOC104811848, LOC104800119, LOC104822554, LOC104823386, LOC104826862,
LOC104821769, LOC104802836, LOC104806294, LOC104819924, LOC104807468, LOC104805001, LOC104822810, LOC104823127, LOC104805802, LOC104816802, LOC104809044, LOC104825689, LOC104815734, LOC104806685, LOC104822920, LOC104824536, LOC104818756, LOC104808140, LOC104798428, LOC104820878, LOC104812371, LOC104814035, LOC104813958, LOC104798711, LOC104801685,
LOC104811561, LOC104815362, LOC104799747, LOC104814888, LOC104820034, LOC104802350, LOC104804443, LOC104818380, LOC104823327, LOC104803888, LOC104809114, LOC104824223, LOC104809733, LOC104806149, LOC104820863, LOC104824481, LOC104810623, LOC104802185, LOC104799780, LOC104813155, LOC104805777, LOC104826167, LOC104805141, LOC104811779, LOC104816243,
LOC104810976, LOC104825005, LOC104815315, LOC104823996, LOC104810415, LOC104809256, LOC104820126, LOC104808527, LOC104812392, LOC104817570, LOC104825131, LOC104816935, LOC104804641, LOC104806697, LOC104800033, LOC104826030, LOC104805923, LOC104806593, LOC104820368, LOC104816227, LOC104821833, LOC104819986, LOC104818040, LOC104811327, LOC104814820,
LOC104816758, LOC104817699, LOC104826952, LOC104800173, LOC104819738, LOC104824544, LOC104798495, LOC104813706, LOC104822399, LOC104808837, LOC104826781, LOC104800120, LOC104798570, LOC104818870, LOC104807550, LOC104801245, LOC104818939, LOC104822496, LOC104811506, LOC104804425, LOC104798870, LOC104826852, LOC104819250, LOC104805227, LOC104801175,
LOC104813585, LOC104826970, LOC104802942, LOC104819527, LOC104806902, LOC104826548, LOC104820292, LOC104816420, LOC104827395, LOC104798690, LOC104812297, LOC104818199, LOC104807805, LOC104800160, LOC104823015, LOC104822679, LOC104819542, LOC104814598, LOC104800417, LOC104825440, LOC104810540, LOC104801341, LOC104823455, LOC104826531, LOC104807182,
LOC104824094, LOC104800496, LOC104801555, LOC104798327, LOC104808265, LOC104800920, LOC104805012, LOC104806797, LOC104826423, LOC104822068, LOC104808085, LOC104808353, LOC104814413, LOC104820852, LOC104818722, LOC104817979, LOC104818901, LOC104824089, LOC104813059, LOC104813831, LOC104809124, LOC104818510, LOC104808275, LOC104822286, LOC104824444,
LOC104813833, LOC104806032, LOC104807638, LOC104812606, LOC104821111, LOC104814442, LOC104817268, LOC104827488, LOC104807196, LOC104800731, LOC104804603, LOC104812688, LOC104816444, LOC104826333, LOC104809395, LOC104810317, LOC104810869, LOC104809848, LOC104809961, LOC104807471, LOC104824086, LOC104826533, LOC104809917, LOC104825503, LOC104814630,
LOC104817839, LOC104827667, LOC104822261, LOC104809481, LOC104804819, LOC104801304, LOC104806547, LOC104827516, LOC104802934, LOC104811898, LOC104821218, LOC104818930, LOC104803628, LOC104805666, LOC104806404, LOC104824475, LOC104799182, LOC104821502, LOC104810558, LOC104822583, LOC104800332, LOC104820305, LOC104823512, LOC104812596, LOC104807447,
LOC104807132, LOC104826785, LOC104816141, LOC104811015, LOC104825365, LOC104803001, LOC104827291, LOC104808352, LOC104819859, LOC104798626, LOC104815328, LOC104814978, LOC104819543, LOC104816121, LOC104817255, LOC104818309, LOC104803004, LOC104825616, LOC104808645, LOC104821483, LOC104815651, LOC104826723, LOC104826499, LOC104820170, LOC104827579,
LOC104813923, LOC104806434, LOC104800214, LOC104803211, LOC104808979, LOC104803613, LOC104822878, LOC104812123, LOC104810029, LOC104803296, LOC104798403, LOC104801466, LOC104807529, LOC104799211, LOC104807269, LOC104821860, LOC104802441, LOC104811578, LOC104821260, LOC104823634, LOC104818174, LOC104820874, LOC104811017, LOC104813662, LOC104823976,
LOC104812662, LOC104799840, LOC104822274, LOC104807934, LOC104799659, LOC104816401, LOC104802605, LOC104824567, LOC104814032, LOC104811074, LOC104818451, LOC104803379, LOC104802217, LOC104802073, LOC104800700, LOC104825496, LOC104825279, LOC104823078, LOC104826573, LOC104817909, LOC104809745, LOC104805782, LOC104814458, LOC104806184, LOC104825014,
LOC104819084, LOC104808201, LOC104817700, LOC104814923, LOC104803209, LOC104801618, LOC104810957, LOC104801340, LOC104815106, LOC104814972, LOC104824295, LOC104798328, LOC104810272, LOC104826356, LOC104799683, LOC104812476, LOC104812710, LOC104801100, LOC104818236, LOC104812234, LOC104800174, LOC104815506, LOC104808923, LOC104809293, LOC104812787,
LOC104818079, LOC104813514, LOC104803553, LOC104805236, LOC104812519, LOC104822752, LOC104818902, LOC104799918, LOC104800815, LOC104821987, LOC104803265, LOC104815047, LOC104823893, LOC104824460, LOC104812350, LOC104812540, LOC104805577, LOC104801327, LOC104822909, LOC104810491, LOC104819607, LOC104804319, LOC104817246, LOC104820489, LOC104812650,
LOC104819783, LOC104810278, LOC104825245, LOC104799541, LOC104801595, LOC104812691, LOC104809247, LOC104822559, LOC104826084, TRNAT-UGU, LOC104817690, LOC104802133, LOC104800774, LOC104800750, LOC104825519, LOC104814879, LOC104812027, LOC104802930, LOC104824353, LOC104820795, LOC104811098, LOC104816273, LOC104813719, LOC104810447, LOC104814068,
LOC104809607, LOC104824388, LOC104818371, LOC104825665, LOC104798441, LOC104804091, LOC104814277, LOC104824607, LOC104825105, LOC104822424, LOC104821939, LOC104814099, LOC104817194, LOC104810001, LOC104815704, LOC104799852, LOC104812465, LOC104803413, LOC104807716, LOC104816330, LOC104810155, LOC104821889, LOC104806824, LOC104799210, LOC104815649,
LOC104811010, LOC104823628, LOC104823807, LOC104822052, LOC104821067, LOC104807150, LOC104798754, LOC104799318, LOC104823368, LOC104798422, LOC104823205, LOC104819246, LOC104814132, LOC104827493, TRNAN-GUU, LOC104816065, LOC104822589, LOC104821373, LOC104817026, LOC104804401, LOC104822558, LOC104817948, LOC104813004, LOC104803847, LOC104821452,
LOC104808929, LOC104806109, LOC104799155, LOC104813919, LOC104801920, LOC104805167, LOC104809358, LOC104807323, LOC104804430, LOC104805925, LOC104814086, LOC104808623, LOC104815969, LOC104825178, LOC104807592, LOC104821316, LOC104812699, LOC104805237, LOC104821425, LOC104810637, LOC104822101, LOC104810939, LOC104807774, LOC104817681, LOC104826444,
LOC104819720, LOC104801584, LOC104824483, LOC104816448, LOC104810690, LOC104798895, LOC104813164, LOC104824613, LOC104816987, LOC104802082, LOC104802236, LOC104803596, LOC104822022, LOC104798541, LOC104824308, LOC104802094, LOC104820652, LOC104799491, LOC104807715, LOC104809333, LOC104798520, LOC104799788, LOC104799896, LOC104822297, LOC104799571,
LOC104815639, LOC104808640, LOC104810707, LOC104805418, LOC104814757, LOC104807669, LOC104808093, LOC104824054, LOC104813877, LOC104804336, LOC104799660, LOC104816488, LOC104819289, LOC104813209, LOC104802268, LOC104812304, LOC104800284, LOC104806338, LOC104827433, LOC104822088, LOC104817737, LOC104827719, LOC104800636, LOC104802681, LOC104818823,
LOC104812119, TRNAF-GAA, LOC104820705, LOC104803077, LOC104816875, LOC104798571, LOC104825387, LOC104823088, LOC104800798, LOC104803923, LOC104818007, LOC104827132, LOC104825336, LOC104821510, LOC104813734, LOC104803998, LOC104816583, LOC104803852, LOC104801110, LOC104810634, LOC104811855, LOC104803498, LOC104818392, LOC104812754, LOC104804582,
LOC104802395, LOC104825255, LOC104800771, LOC104825196, LOC104815235, LOC104824502, LOC104813201, LOC104826927, LOC104811266, LOC104815576, LOC104809379, LOC104803933, LOC104819990, LOC104823857, LOC104824391, LOC104804618, LOC104803898, LOC104824617, LOC104822176, LOC104815572, LOC104818488, LOC104817197, LOC104805830, LOC104820116, LOC104805720,
LOC104823805, LOC104811541, LOC104825935, LOC104816815, LOC104803793, LOC104811637, LOC104807448, LOC104814743, LOC104807381, LOC104816738, LOC104818253, LOC104811204, LOC104810292, LOC104802269, LOC104803512, LOC104813884, LOC104813446, LOC104808584, LOC104812561, LOC104807599, LOC104822423, LOC104820850, LOC104805070, LOC104799990, LOC104815652,
LOC104823617, LOC104819504, LOC104814157, LOC104799636, LOC104810450, LOC104803224, LOC104805670, LOC104816566, LOC104813283, LOC104825272, LOC104813731, LOC104798674, LOC104812737, LOC104815671, LOC104827459, LOC104810112, LOC104802684, LOC104810672, LOC104808347, LOC104804728, LOC104827718, LOC104802148, LOC104818508, LOC104806284, LOC104815245,
LOC104821936, LOC104816766, LOC104802622, LOC104813414, LOC104799094, LOC104821768, LOC104827111, LOC104807903, LOC104799115, LOC104805231, LOC104817362, LOC104804583, LOC104806579, LOC104826778, LOC104818000, LOC104824787, LOC104821569, LOC104806939, LOC104808986, LOC104806790, LOC104814018, LOC104824138, LOC104819363, LOC104815943, LOC104812674,
LOC104801410, LOC104802501, LOC104812428, LOC104822994, LOC104812903, LOC104807010, LOC104822881, LOC104800574, LOC104814020, LOC104815422, LOC104825874, LOC104800550, LOC104814558, LOC104823681, LOC104809327, LOC104813115, LOC104804706, LOC104811647, LOC104813950, LOC104804957, LOC104808959, LOC104807706, LOC104825146, LOC104820021, LOC104823398,
LOC104799359, LOC104803423, LOC104820957, LOC104818299, LOC104814407, LOC104823157, TRNAC-GCA, LOC104807703, LOC104808973, LOC104811878, LOC104818719, LOC104808951, LOC104821465, LOC104809218, LOC104811126, LOC104811085, LOC104819040, LOC104814866, LOC104824090, LOC104812825, LOC104807810, LOC104812263, LOC104803559, LOC104808150, LOC104826489,
LOC104817963, LOC104810145, LOC104819844, LOC104806764, LOC104817532, LOC104799008, LOC104820246, LOC104826382, LOC104800376, LOC104823393, LOC104817577, LOC104804352, LOC104803869, LOC104824869, LOC104810042, LOC104817416, LOC104806930, LOC104802059, LOC104818311, LOC104810219, LOC104817340, LOC104812374, LOC104799844, LOC104806045, LOC104822317,
LOC104826410, LOC104821707, LOC104821034, LOC104821458, LOC104826303, LOC104813649, LOC104810693, LOC104825559, LOC104805467, LOC104806173, LOC104813278, LOC104800697, LOC104824728, LOC104803128, LOC104825670, LOC104800144, LOC104822944, LOC104814450, LOC104806804, LOC104806756, LOC104827541, LOC104802412, LOC104824401, LOC104800333, LOC104823803,
LOC104803990, LOC104824382, LOC104824405, LOC104821841, LOC104822581, LOC104824845, LOC104808547, LOC104801751, LOC104803558, LOC104802529, LOC104824569, LOC104798947, LOC104826150, LOC104827486, LOC104822516, LOC104827762, LOC104810922, LOC104813250, LOC104823149, LOC104801111, LOC104804620, LOC104814697, LOC104803158, LOC104817181, LOC104811255,
LOC104798536, LOC104827374, LOC104821912, LOC104803082, LOC104812150, LOC104822634, LOC104812245, LOC104818102, LOC104812472, LOC104807492, LOC104814105, LOC104805023, LOC104813691, LOC104804984, LOC104800487, LOC104824257, LOC104813094, LOC104813932, LOC104809658, LOC104825663, LOC104814131, LOC104807068, LOC104816677, LOC104803885, LOC104809480,
LOC104804390, LOC104805253, LOC104816151, LOC104824563, LOC104818020, LOC104824349, LOC104820615, LOC104820825, LOC104806070, TRNAD-GUC, LOC104798767, LOC104811558, LOC104822666, LOC104799056, LOC104803196, LOC104812176, LOC104804803, LOC104807544, LOC104801822, LOC104805488, LOC104799236, LOC104800278, LOC104808528, LOC104820803, LOC104813855,
LOC104825309, LOC104799654, LOC104814651, LOC104816407, LOC104808472, LOC104805225, LOC104805078, LOC104812687, LOC104823682, LOC104821807, LOC104801578, LOC104808647, LOC104812490, LOC104803389, LOC104810750, LOC104813710, LOC104803526, LOC104801659, LOC104815663, LOC104826396, LOC104814310, LOC104800529, LOC104826549, LOC104818888, LOC104812970,
LOC104825952, LOC104809551, LOC104822534, LOC104812637, LOC104820286, LOC104818975, LOC104824639, LOC104820975, LOC104799014, LOC104824266, LOC104816434, LOC104826536, LOC104822032, LOC104813370, LOC104822633, LOC104810263, LOC104802690, LOC104820653, LOC104805162, LOC104821926, LOC104803141, LOC104822932, LOC104801164, LOC104819869, LOC104807201,
LOC104813216, LOC104813893, LOC104805406, LOC104802776, TRNAP-UGG, LOC104800390, LOC104814956, LOC104819030, LOC104809992, LOC104825982, LOC104810306, LOC104819899, LOC104817674, LOC104805915, LOC104826361, LOC104824156, LOC104816389, LOC104825970, LOC104810896, LOC104818475, LOC104806501, LOC104800202, LOC104826445, LOC104813001, LOC104821000,
LOC104820639, LOC104819439, LOC104818523, LOC104807614, LOC104812406, LOC104819898, LOC104822963, LOC104825097, LOC104812541, LOC104798402, LOC104811943, LOC104801386, LOC104807650, LOC104821951, LOC104806270, LOC104805867, LOC104826905, LOC104824763, LOC104815932, LOC104821277, LOC104799508, LOC104820565, LOC104825129, LOC104816529, LOC104823928,
LOC104807883, LOC104822901, LOC104801087, LOC104813379, LOC104823613, LOC104806932, LOC104802863, LOC104808974, LOC104809585, LOC104808080, LOC104827363, LOC104821693, LOC104818572, LOC104807264, LOC104815758, LOC104823186, LOC104811488, LOC104808176, LOC104819062, LOC104826419, LOC104826036, LOC104813740, LOC104823068, LOC104818857, LOC104805762,
LOC104824231, LOC104815115, LOC104805325, LOC104826274, LOC104818481, LOC104809459, LOC104817418, LOC104819754, LOC104805788, LOC104812023, LOC104802921, LOC104826645, LOC104810654, LOC104803820, LOC104805350, LOC104817924, TRNAG-UCC, LOC104812101, LOC104808598, LOC104817478, LOC104806556, LOC104820281, LOC104816938, LOC104814508, LOC104802673,
LOC104806116, LOC104827584, LOC104827491, LOC104818163, LOC104816290, LOC104800548, LOC104801593, LOC104813018, LOC104808495, LOC104799944, LOC104808958, LOC104822775, LOC104817593, LOC104812578, LOC104801499, LOC104827727, LOC104826273, LOC104816643, LOC104822834, LOC104810074, LOC104823655, LOC104801627, LOC104822378, LOC104800424, LOC104816664,
LOC104812655, LOC104823852, LOC104817650, LOC104805833, LOC104817977, LOC104805673, LOC104807938, LOC104817190, LOC104812214, LOC104824755, LOC104800701, LOC104821952, TRNAW-CCA, LOC104814926, LOC104812001, LOC104814959, LOC104807380, LOC104809249, LOC104818383, LOC104821312, LOC104814672, LOC104820426, LOC104806341, LOC104823307, LOC104801323,
LOC104800122, LOC104805478, LOC104808533, LOC104821958, LOC104817726, LOC104825067, LOC104804338, LOC104819467, LOC104801112, LOC104818254, LOC104801947, LOC104805219, LOC104820788, LOC104802005, LOC104803400, LOC104824111, LOC104825890, LOC104813799, LOC104819231, LOC104815277, LOC104823084, LOC104802760, LOC104826330, LOC104806417, LOC104822913,
LOC104801345, LOC104807097, LOC104824395, LOC104819566, LOC104803357, LOC104814606, LOC104817556, LOC104798845, LOC104818483, LOC104809879, LOC104818754, LOC104802651, LOC104825469, LOC104811680, LOC104799942, LOC104814174, LOC104805246, LOC104823598, LOC104799624, LOC104815956, LOC104806965, LOC104822957, LOC104813197, LOC104825985, LOC104824614,
LOC104810520, LOC104813391, LOC104808343, LOC104801091, LOC104822939, LOC104805018, LOC104800372, LOC104819350, LOC104814509, LOC104821293, LOC104824825, LOC104820371, LOC104811353, LOC104823825, LOC104820592, LOC104798473, LOC104814779, LOC104826425, LOC104818581, LOC104823797, LOC104823854, LOC104821897, LOC104821609, LOC104812558, LOC104813557,
TRNAA-UGC, LOC104812063, LOC104804468, LOC104799405, TRNAL-AAG, LOC104798608, LOC104807661, LOC104805728, LOC104799058, LOC104822383, LOC104814375, LOC104815602, LOC104823525, LOC104827024, LOC104820534, LOC104815676, LOC104807400, LOC104802722, LOC104823885, LOC104809022, LOC104807278, LOC104826696, LOC104815154, LOC104807470, LOC104804588,
LOC104825392, LOC104803136, LOC104825305, LOC104810748, LOC104819490, LOC104804621, LOC104806441, LOC104811491, LOC104803187, LOC104804498, LOC104801109, LOC104810490, LOC104812233, LOC104813704, LOC104819309, LOC104814982, LOC104813822, LOC104818337, LOC104823522, LOC104824769, LOC104799983, LOC104810793, LOC104804784, LOC104819472, LOC104798506,
LOC104802095, LOC104801364, LOC104804440, LOC104798900, LOC104798942, LOC104811311, LOC104810416, LOC104815008, LOC104822284, LOC104802202, LOC104827755, LOC104811970, LOC104807900, LOC104827227, LOC104819188, LOC104798475, LOC104826776, LOC104806339, LOC104808425, LOC104811570, LOC104800353, LOC104826643, LOC104813463, LOC104806230, LOC104808083,
LOC104800679, LOC104812560, LOC104804367, LOC104798703, LOC104810681, LOC104800156, LOC104824547, LOC104806659, LOC104825243, LOC104805765, LOC104802788, LOC104798510, LOC104809836, LOC104819559, LOC104820365, LOC104806662, LOC104819012, LOC104798795, LOC104817448, LOC104820338, LOC104810613, LOC104813310, LOC104821763, LOC104818011, LOC104819415,
LOC104799466, LOC104807109, LOC104822138, LOC104821042, LOC104819876, LOC104801351, LOC104818125, LOC104814659, LOC104816364, LOC104825461, LOC104817848, LOC104818463, LOC104813687, LOC104802449, LOC104809024, LOC104811688, LOC104819083, LOC104808126, LOC104810212, LOC104799283, LOC104818659, LOC104816916, LOC104819337, LOC104800972, LOC104809346,
LOC104805722, LOC104806268, LOC104811116, LOC104818938, LOC104827606, LOC104802214, LOC104804041, LOC104799795, LOC104825784, LOC104827001, LOC104799167, LOC104813150, LOC104819723, LOC104806986, LOC104812559, LOC104820383, LOC104822792, LOC104802119, LOC104814812, LOC104803758, LOC104819626, LOC104809082, LOC104818617, LOC104819685, LOC104811473,
LOC104818258, LOC104798482, LOC104819922, LOC104821606, LOC104824647, LOC104798645, LOC104820385, LOC104823536, LOC104808920, LOC104801791, LOC104824248, LOC104827353, LOC104819100, TRNAA-CGC, LOC104812061, LOC104813739, LOC104824096, LOC104799142, LOC104812748, LOC104815378, LOC104819349, LOC104819772, LOC104812802, LOC104810878, LOC104812483,
LOC104808447, LOC104821517, LOC104814443, LOC104806525, LOC104826567, LOC104800363, LOC104802807, LOC104813994, LOC104808762, LOC104801303, LOC104801974, LOC104816117, LOC104825513, LOC104816403, LOC104824419, LOC104815269, LOC104800223, LOC104808423, LOC104809492, LOC104817914, LOC104822737, LOC104799188, LOC104826404, LOC104805803, LOC104815128,
LOC104805959, LOC104799680, LOC104804473, LOC104799459, LOC104825813, LOC104806078, LOC104799078, LOC104825435, LOC104813537, LOC104811800, LOC104799684, LOC104815420, LOC104826649, LOC104802853, LOC104820922, LOC104809924, LOC104818735, LOC104815865, LOC104806316, LOC104799320, LOC104818203, LOC104807376, LOC104806507, LOC104806286, LOC104819557

Product: cyclic dof factor 5-like
